A KEGG organism pathway
Organism: Corynebacterium glyciniphilum (Prokaryotes > Bacteria > Actinomycetota > Corynebacterium)
Projected from a reference pathway through KEGG orthologs, so not all of it need apply to this organism.

[Reaction sequence 1]
1) Phosphoenolpyruvate + CO2 => Oxaloacetate. Orthophosphate + Oxaloacetate <=> H2O + Phosphoenolpyruvate + CO2 (R00345, EC 4.1.1.31). Catalysed by phosphoenolpyruvate carboxylase: ppc (CGLY_08460).
2) Oxaloacetate => (S)-Malate. (S)-Malate + NAD+ <=> Oxaloacetate + NADH + H+ (R00342, EC 1.1.1.37). Catalysed by malate dehydrogenase: mdh (CGLY_11510).

[Reaction sequence 2 (genes listed for only part of it)]
1) CO2 + D-Ribulose 1,5-bisphosphate => 3-Phospho-D-glycerate. Reaction R00024. No gene is listed for this step.
2) 3-Phospho-D-glycerate => 3-Phospho-D-glyceroyl phosphate. ATP + 3-Phospho-D-glycerate <=> ADP + 3-Phospho-D-glyceroyl phosphate (R01512, EC 2.7.2.3). Catalysed by phosphoglycerate kinase: pgk (CGLY_08450).
3) 3-Phospho-D-glyceroyl phosphate => D-Glyceraldehyde 3-phosphate. D-Glyceraldehyde 3-phosphate + Orthophosphate + NAD+ <=> 3-Phospho-D-glyceroyl phosphate + NADH + H+ (R01061, EC 1.2.1.12). Catalysed by glyceraldehyde 3-phosphate dehydrogenase (phosphorylating): gapA1 (CGLY_06600), gapA2 (CGLY_08445).
4) D-Glyceraldehyde 3-phosphate <=> Glycerone phosphate (R01015, EC 5.3.1.1). Catalysed by triosephosphate isomerase (TIM): tpiA (CGLY_08455).
5) D-Glyceraldehyde 3-phosphate + Glycerone phosphate => D-Fructose 1,6-bisphosphate. D-Fructose 1,6-bisphosphate <=> Glycerone phosphate + D-Glyceraldehyde 3-phosphate (R01068, EC 4.1.2.13). Catalysed by fructose-bisphosphate aldolase, class II: fba (CGLY_14155).
6) D-Fructose 1,6-bisphosphate => D-Fructose 6-phosphate. D-Fructose 1,6-bisphosphate + H2O <=> D-Fructose 6-phosphate + Orthophosphate (R00762, EC 3.1.3.11). Catalysed by fructose-1,6-bisphosphatase II: glpX (CGLY_06225).
7) D-Fructose 6-phosphate + D-Glyceraldehyde 3-phosphate <=> D-Erythrose 4-phosphate + D-Xylulose 5-phosphate (R01067, EC 2.2.1.1). Catalysed by transketolase: tktA (CGLY_08490), tktB (CGLY_11130).
8) D-Erythrose 4-phosphate + Glycerone phosphate => Sedoheptulose 1,7-bisphosphate. Sedoheptulose 1,7-bisphosphate <=> Glycerone phosphate + D-Erythrose 4-phosphate (R01829, EC 4.1.2.13). Catalysed by fructose-bisphosphate aldolase, class II: fba.
9) From the product of step 7: D-Erythrose 4-phosphate + D-Fructose 6-phosphate => Sedoheptulose 7-phosphate + D-Glyceraldehyde 3-phosphate. Sedoheptulose 7-phosphate + D-Glyceraldehyde 3-phosphate <=> D-Erythrose 4-phosphate + D-Fructose 6-phosphate (R08575, EC 2.2.1.2). Catalysed by transaldolase: tal (CGLY_08485).
10) From the product of step 8: Sedoheptulose 1,7-bisphosphate => Sedoheptulose 7-phosphate. Reaction R01845. No gene is listed for this step.
11) Sedoheptulose 7-phosphate + D-Glyceraldehyde 3-phosphate <=> D-Ribose 5-phosphate + D-Xylulose 5-phosphate (R01641, EC 2.2.1.1). Catalysed by transketolase: tktA, tktB.
12) D-Ribose 5-phosphate <=> D-Ribulose 5-phosphate (R01056, EC 5.3.1.6). Catalysed by ribose 5-phosphate isomerase B: rpiB (CGLY_11665).
13) From the product of step 11: D-Xylulose 5-phosphate => D-Ribulose 5-phosphate. D-Ribulose 5-phosphate <=> D-Xylulose 5-phosphate (R01529, EC 5.1.3.1). Catalysed by ribulose-phosphate 3-epimerase: rpe (CGLY_08395).
14) D-Ribulose 5-phosphate => D-Ribulose 1,5-bisphosphate. Reaction R01523. No gene is listed for this step.

This pathway is Carbon fixation in photosynthetic organisms - Corynebacterium glyciniphilum.
KEGG pathway cgy00710
Class: Metabolism > Energy metabolism

[Modules complete in this genome]
- CAM (Crassulacean acid metabolism), dark (M00168)
